# Two-component system - Propionibacterium australiense
KEGG pathway paus02020
Organism: Propionibacterium australiense (Prokaryotes > Bacteria > Actinomycetota > Propionibacterium)
Projected from a reference pathway through KEGG orthologs, so not all of it need apply to this organism.
Class: Environmental Information Processing > Signal transduction

Two-component signal transduction systems enable bacteria to sense, respond, and adapt to changes in their environment or in their intracellular state. Each two-component system consists of a sensor protein-histidine kinase (HK) and a response regulator (RR). In the prototypical two-component pathway, the sensor HK phosphorylates its own conserved His residue in response to a signal(s) in the environment. Subsequently, the phosphoryl group of HK is transferred onto a specific Asp residue on the RR. The activated RR can then effect changes in cellular physiology, often by regulating gene expression. Two-component pathways thus often enable cells to sense and respond to stimuli by inducing changes in transcription.

Interactions and regulation (reference wiring, genes placed by orthology)
- Key: -> activation, -| inhibition, => induced expression, =| repressed expression, --- binding, -+- dissociation, ..> indirect effect, -/- lost interaction, ... state change.
- devR_2 => narG; narY; narX_1
- Orthophosphate is linked to senX3 (relation type not given)
- senX3 -> regX3 (phosphorylation)
- regX3 => senX3
- Bacitracin/Ramoplanin A2/Vancomycin is linked to nreB (relation type not given)
- desK_8 -> uhpA (phosphorylation)
- mprB -> mprA (phosphorylation)

Genes
- maeA (NCTC13651_01515): malate dehydrogenase (oxaloacetate-decarboxylating) [K00027; EC 1.1.1.38]
- narG (NCTC13651_00210): Respiratory nitrate reductase 1 alpha chain [K00370; EC 1.7.5.1, 1.7.99.-]
- narY (NCTC13651_00209): Respiratory nitrate reductase 2 beta chain [K00371; EC 1.7.5.1, 1.7.99.-]
- narX_1 (NCTC13651_00207): Nitrate reductase-like protein narX [K00374; EC 1.7.5.1, 1.7.99.-]
- cydA (NCTC13651_00010): cytochrome bd ubiquinol oxidase subunit I [K00425; EC 7.1.1.7]
- cydB (NCTC13651_00009): cytochrome bd ubiquinol oxidase subunit II [K00426; EC 7.1.1.7]
- thlA (NCTC13651_00066): acetyl-CoA C-acetyltransferase [K00626; EC 2.3.1.9]
- mcl2 (NCTC13651_00678): citrate lyase subunit beta / citryl-CoA lyase [K01644; EC 4.1.3.34]
- glnA_1 (NCTC13651_00705): glutamine synthetase [K01915; EC 6.3.1.2]
- glnA_2 (NCTC13651_00712): glutamine synthetase [K01915; EC 6.3.1.2]
- dnaA (NCTC13651_00138): chromosomal replication initiator protein [K02313]
- glnB (NCTC13651_00496): nitrogen regulatory protein P-II 1 [K04751]
- mprB (NCTC13651_00287): Signal transduction histidine-protein kinase/phosphatase mprB [K07653; EC 2.7.13.3]
- phoP (NCTC13651_01005): two-component system, OmpR family, alkaline phosphatase synthesis response regulator PhoP [K07658]
- mprA (NCTC13651_00288): two-component system, OmpR family, response regulator MprA [K07669]
- devR_2 (NCTC13651_01015): two-component system, NarL family, nitrate/nitrite response regulator NarL [K07684]
- uhpA (NCTC13651_01927): two-component system, NarL family, response regulator DesR [K07693]
- devR_3 (NCTC13651_01324): two-component system, NarL family, response regulator DevR [K07695]
- senX3 (NCTC13651_02385): two-component system, OmpR family, sensor histidine kinase SenX3 [K07768; EC 2.7.13.3]
- regX3 (NCTC13651_02384): two-component system, OmpR family, response regulator RegX3 [K07776]
- desK_8 (NCTC13651_01926): two-component system, NarL family, sensor histidine kinase DesK [K07778; EC 2.7.13.3]
- NCTC13651_01737: Uncharacterised protein [K07794]
- nreB (NCTC13651_01016): two-component system, NarL family, sensor histidine kinase LiaS [K11617; EC 2.7.13.3]
- lysX_2 (NCTC13651_01218): phosphatidylglycerol lysyltransferase [K14205; EC 2.3.2.3]
- ptpA_1 (NCTC13651_00290): low molecular weight protein-tyrosine phosphatase [K25307; EC 3.1.3.48]
